L-phenylalanine biosynthesis in Streptomyces viridochromogenes DSM 40736

Class: Amino-acid biosynthesis. Proteins placed by automatic annotation (unreviewed entries).

Sub-pathway: phenylpyruvate from prephenate
Step 1 of 1: prephenate dehydratase (EC 4.2.1.51). Genes: SSQG_03836 (D9WZW0)
  prephenate + H(+) = 3-phenylpyruvate + CO2 + H2O [RHEA:21648]
